5-phospho-alpha-D-ribose 1-diphosphate biosynthesis in Bifidobacterium aemilianum

Class: Metabolic intermediate biosynthesis. Proteins placed by automatic annotation (unreviewed entries).

Sub-pathway: 5-phospho-alpha-D-ribose 1-diphosphate from D-ribose 5-phosphate (route I)
Step 1 of 1: ribose-phosphate diphosphokinase (EC 2.7.6.1). Genes: prs (CRD60_02705, A0A366K8V0)
  D-ribose 5-phosphate + ATP = 5-phospho-alpha-D-ribose 1-diphosphate + AMP + H(+) [RHEA:15609]
